# Amino acid metabolism > biosynthesis > aspartate family > aspartate-derived amino acids > lysine > diaminopimelate epimerase

Organism: Chondrus crispus
Source: MapMan bin assignment (Mercator4 X4, Ensembl Plants 39)

Genes assigned to this bin (1):
- CHC_T00004852001 (hypothetical protein)

Identifier: 4.1.2.2.3.4
Parent bin: Amino acid metabolism > biosynthesis > aspartate family > aspartate-derived amino acids > lysine
